Lipoprotein biosynthesis (diacylglyceryl transfer) in Vreelandella arcis

Class: Protein modification. Proteins placed by automatic annotation (unreviewed entries).

Member: phosphatidylglycerol--prolipoprotein diacylglyceryl transferase (EC 2.5.1.145). Genes: lgt (SAMN04487951_106211, A0A1H0CVH5)
  L-cysteinyl-[prolipoprotein] + a 1,2-diacyl-sn-glycero-3-phospho-(1'-sn-glycerol) = an S-1,2-diacyl-sn-glyceryl-L-cysteinyl-[prolipoprotein] + sn-glycerol 1-phosphate + H(+) [RHEA:56712]
